Organism: Zea mays M162W
Source: MaizeGDB_E2P2_M162W E2P2 pathway table (computationally predicted pathway/genome database)

Reaction steps:
1. oxaloacetate + L-glutamate <=> L-aspartate + 2-oxoglutarate (EC 2.6.1.1)
   enzyme: aspartate transaminase, encoded by Zm00033ab154770, Zm00033ab161400, Zm00033ab253140, Zm00033ab273020, Zm00033ab369320

Genes (5): Zm00033ab154770, Zm00033ab161400, Zm00033ab253140, Zm00033ab273020, Zm00033ab369320

Pathway name: L-aspartate biosynthesis

Identifier: ASPARTATESYN-PWY
Synonyms: L-aspartate biosynthesis and degradation
Pathway class: L-aspartate Biosynthesis
Linked pathways: L-aspartate -> L-homoserine biosynthesis -> NAD de novo biosynthesis I (from aspartate) -> Amino Acid Biosynthesis -> phosphopantothenate biosynthesis I; oxaloacetate -> TCA cycle I (prokaryotic)
Evidence in the reference record: experimental

Summary (from the reference record of this pathway):
In addition to be a building block for protein synthesis, aspartate, along with glutamate, glutamine, and asparagine are used to transport nitrogen through out the plant, and they represent 70% total free amino acids in Arabidopsis. Nitrogen is first assimilated from the soil into glutamine and glutamate via glutamine synthetase and glutamate synthase, and later into aspartate and asparagine via aspartate aminotransferase and asparagine synthetase. There are six genes in Arabidopsis that encode aspartate aminotransferase, two for the cytosolic isoform (ASP2 and ASP4), two (ASP5 and AtAAT) for the chloroplast, one (ASP1) for mitochondrial, and one (ASP3) for peroxisomal. ASP2 encodes the major cytosolic isoform. It is responsible for synthesizing the bulk of aspartate in the light, which supplies the precursor for asparagine synthesis in the dark[PMID 12068109]. The chloroplast, mitochondrial and peroxisomal isoforms, along with malate dehydrogenase, are predicted to be involved in shuttling reducing powers (NADH) between subcellular compartments via the malate-aspartate shuttle[PMID 16623902].
